Regulon: 676726028 targets
Species: Sisymbrium irio
Database: PlantRegMap
Method: promoter scan with the factor's binding motif, no further support

Genes with the motif in their promoter (384):
676756094, 676745406, 676723120, 676705092, 676766078, 676712524, 676703702, 676734426, 676721862, 676760634, 676727540, 676718274, 676762248, 676774926, 676787324, 676741168, 676783214, 676706896, 676775838, 676762302, 676697314, 676775136, 676735848, 676700436, 676789970,
676763424, 676736166, 676772482, 676726042, 676714408, 676768080, 676744336, 676749570, 676723838, 676739964, 676714966, 676777566, 676747926, 676738278, 676779496, 676771742, 676747228, 676712404, 676752970, 676752328, 676738020, 676759810, 676790716, 676727792, 676743160,
676723504, 676768596, 676779618, 676780500, 676743314, 676744122, 676719188, 676792784, 676775396, 676742676, 676730076, 676725184, 676792374, 676753206, 676712502, 676784454, 676791470, 676716750, 676699736, 676725376, 676752226, 676696454, 676742058, 676769920, 676754632,
676759264, 676756512, 676741234, 676757350, 676710114, 676699674, 676732728, 676737518, 676727920, 676738246, 676737680, 676780218, 676706502, 676712432, 676734210, 676728338, 676720894, 676728110, 676755734, 676743646, 676716236, 676779578, 676702104, 676759954, 676758012,
676729548, 676706498, 676750548, 676708946, 676757344, 676785102, 676705024, 676746282, 676758248, 676726126, 676748828, 676783884, 676702638, 676776776, 676709056, 676740308, 676757496, 676707408, 676773782, 676735216, 676756930, 676708136, 676724158, 676708010, 676696384,
676779394, 676707762, 676748626, 676725530, 676746926, 676716954, 676722910, 676705534, 676702036, 676794924, 676730818, 676753204, 676792048, 676750152, 676787540, 676742426, 676734900, 676754634, 676718092, 676711672, 676714392, 676724282, 676734566, 676708670, 676785000,
676706768, 676771844, 676784134, 676724616, 676737702, 676761752, 676748390, 676726124, 676727406, 676772976, 676758040, 676766906, 676787810, 676771692, 676765914, 676749686, 676722134, 676711172, 676706726, 676745664, 676712136, 676731908, 676726512, 676703612, 676735346,
676790410, 676772276, 676755936, 676735816, 676788354, 676794710, 676723814, 676750150, 676726158, 676729968, 676734822, 676784170, 676723046, 676757054, 676782826, 676786252, 676770280, 676790980, 676722878, 676748836, 676738220, 676763808, 676748426, 676760806, 676782722,
676765444, 676776882, 676735018, 676766702, 676707298, 676794922, 676765570, 676745316, 676706728, 676737548, 676741126, 676768962, 676772520, 676751598, 676705584, 676699058, 676753812, 676783586, 676790826, 676773632, 676742444, 676700066, 676756312, 676792710, 676709154,
676702930, 676771892, 676761338, 676787556, 676697696, 676720998, 676726616, 676791236, 676744348, 676793622, 676732394, 676723650, 676766076, 676773658, 676773786, 676765916, 676747322, 676776644, 676761226, 676769498, 676711250, 676727804, 676794680, 676780570, 676765418,
676778732, 676788352, 676726378, 676748282, 676788362, 676757954, 676736428, 676776108, 676762348, 676723628, 676725128, 676781510, 676716108, 676770512, 676703374, 676751150, 676704266, 676702296, 676725896, 676777694, 676737236, 676747970, 676712526, 676696638, 676746284,
676716106, 676765858, 676725618, 676710906, 676773424, 676733032, 676715148, 676767168, 676756928, 676748428, 676747268, 676717028, 676735824, 676732894, 676730980, 676722182, 676732030, 676794528, 676767632, 676771826, 676770240, 676763704, 676725020, 676711430, 676793122,
676789004, 676778022, 676709172, 676757166, 676775840, 676711428, 676699298, 676703452, 676791180, 676718804, 676724534, 676727020, 676782818, 676704250, 676734990, 676774694, 676716890, 676787710, 676761258, 676734488, 676707774, 676728334, 676722598, 676717344, 676738626,
676794712, 676722678, 676784806, 676725266, 676741728, 676759052, 676756876, 676759328, 676761264, 676705108, 676727078, 676733364, 676727064, 676784084, 676729600, 676714560, 676741950, 676734318, 676772894, 676703302, 676752432, 676794642, 676785770, 676729012, 676794760,
676698022, 676765832, 676769032, 676698610, 676730412, 676708684, 676746916, 676736360, 676717024, 676739926, 676740010, 676716892, 676730414, 676735470, 676757674, 676764032, 676725252, 676736442, 676761698, 676792292, 676707580, 676757718, 676728294, 676710016, 676758788,
676752224, 676704688, 676711254, 676754314, 676791104, 676744132, 676727782, 676726794, 676711332
